A KEGG organism pathway
Organism: Nilaparvata lugens (brown planthopper) (Eukaryotes > Animals > Insects > other Insecta)
The steps and any description are KEGG's general ones. This genome's genes are matched to them by orthology.

[Genes]
* 120354999: dynein heavy chain 7, axonemal-like [K10413]
* Dhc64C (111047281): dynein heavy chain, cytoplasmic [K10413]
* btv (111062266): LOW QUALITY PROTEIN: cytoplasmic dynein 2 heavy chain 1 [K10414]
* 111047588: LOW QUALITY PROTEIN: cytoplasmic dynein 1 intermediate chain [K10415]
* Dlic (111051729): cytoplasmic dynein 1 light intermediate chain 2 isoform X1 [K10416]
* 111055198: cytoplasmic dynein 2 light intermediate chain 1 [K10417]
* 120352468: LOW QUALITY PROTEIN: dynein light chain 2, cytoplasmic-like [K10418]
* 111044214: dynein light chain 2, cytoplasmic [K10418]
* 111058730: dynein light chain 1, cytoplasmic [K10418]
* 111049574: dynein light chain 1, cytoplasmic [K10418]
* 111052215: dynein light chain roadblock-type 2 isoform X1 [K10419]
* 111058189: dynein light chain roadblock-type 2 isoform X1 [K10419]
* Dlc90F (111059264): dynein light chain Tctex-type 1 [K10420]
* kl-3 (111050065): dynein heavy chain 8, axonemal [K10408]
* Dhc16F (111061278): dynein heavy chain 6, axonemal-like [K10408]
* Dhc98D (111062228): dynein heavy chain 10, axonemal [K10408]
* 120349499: LOW QUALITY PROTEIN: dynein heavy chain 3, axonemal-like [K10408]
* Dhc93AB (111052811): dynein beta chain, ciliary [K10408]
* 111055871: dynein heavy chain 1, axonemal [K10408]
* Dnah3 (111046903): dynein heavy chain 3, axonemal [K10408]
* Dhc1 (111047566): dynein heavy chain 5, axonemal [K10408]
* kl-2 (111057713): dynein heavy chain 2, axonemal [K10408]
* 111047913: LOW QUALITY PROTEIN: dynein heavy chain 7, axonemal-like [K10408]
* Dhc36C (111047953): dynein heavy chain 7, axonemal [K10408]
* 111048465: dynein beta chain, ciliary [K10408]
* 111050885: dynein intermediate chain 2, ciliary isoform X1 [K10409]
* 111048766: dynein intermediate chain 3, ciliary [K11143]
* mmm (111045443): uncharacterized protein LOC111045443 isoform X1 [K24722]
* 111052822: dynein intermediate chain 4, axonemal [K24723]
* 111054551: dynein intermediate chain 4, axonemal [K24723]
* Dnali1 (111048424): 33 kDa inner dynein arm light chain, axonemal [K10410]
* ODA-Dnal1 (111056753): dynein light chain 1, axonemal-like [K10411]
* 111053973: dynein light chain 4, axonemal [K10412]
* DCTN1-p150 (111061116): dynactin subunit 1 [K04648]
* 111061147: dynactin subunit 1 [K04648]
* DCTN2-p50 (111061347): dynactin subunit 2 [K10424]
* 111050475: uncharacterized protein LOC111050475 [K10425]
* 120348908: uncharacterized protein LOC120348908 [K10425]
* DCTN4-p62 (111046909): dynactin subunit 4 isoform X1 [K10426]
* DCTN5-p25 (111052565): dynactin subunit 5 [K10427]
* DCTN6-p27 (111053051): dynactin subunit 6 isoform X1 [K10428]
* Arp1 (111053461): beta-centractin isoform X2 [K16575]
* Arp10 (111056431): actin-related protein 10 [K16576]
* 111050344: F-actin-capping protein subunit alpha [K10364]
* 111043237: F-actin-capping protein subunit alpha [K10364]
* cpb (111049975): LOW QUALITY PROTEIN: F-actin-capping protein subunit beta [K10365]
* 111049680: bicaudal D-related protein homolog [K16756]
* 111061450: protein Hook homolog [K16536]
* 120348938: tubulin alpha-3 chain-like [K07374]
* 111043476: tubulin alpha-4 chain-like [K07374]
* 111052848: tubulin alpha chain, testis-specific isoform X1 [K07374]
* 111044007: tubulin alpha-1 chain [K07374]
* 111044330: tubulin alpha-1 chain [K07374]
* 111054578: LOW QUALITY PROTEIN: tubulin alpha-1 chain [K07374]
* 111055399: tubulin alpha-8 chain [K07374]
* 111056322: tubulin alpha-8 chain [K07374]
* 111057771: tubulin alpha-3 chain [K07374]
* 111060845: tubulin beta chain [K07375]
* 111064494: tubulin beta-1 chain [K07375]
* 111056891: tubulin beta chain isoform X1 [K07375]
* 111048033: tubulin beta chain [K07375]
* 111059804: tubulin beta chain [K07375]
* 111057802: tubulin gamma-2 chain isoform X1 [K10389]
* 111058125: tubulin delta chain [K10390]
* 111049663: tubulin epsilon chain [K10391]
* Khc (111044726): kinesin heavy chain [K10396; EC 5.6.1.3]
* Klc (111053197): kinesin light chain isoform X1 [K10407]
* 120352427: kinesin-like protein KIF3A [K10394]
* 111059570: kinesin-like protein KIF3A [K10394]
* 111051724: kinesin-like protein KIF3B [K20196]
* 111059885: kinesin-like protein KIF3B [K20196]
* Kap3 (111048381): kinesin-associated protein 3 [K25388]
* Kif3C (111045374): osmotic avoidance abnormal protein 3 isoform X1 [K20198]
* unc-104 (111055580): LOW QUALITY PROTEIN: kinesin-like protein unc-104 [K10392]
* Khc-73 (111043298): kinesin-like protein KIF13B isoform X1 [K17914]
* 111058667: LOW QUALITY PROTEIN: mediator of RNA polymerase II transcription subunit 15-like [K17914]
* Klp98A (111045190): kinesin-like protein Klp98A [K17916]
* Klp3A (111061921): chromosome-associated kinesin KIF4 [K10395]
* 111043992: kinesin-like protein KIF21A [K24185]
* 120355123: LOW QUALITY PROTEIN: kinesin-like protein KIF21A [K24185]
* 111051240: kinesin-like protein KIF11-B [K10398]
* 111045016: LOW QUALITY PROTEIN: kinesin-like protein KIF11 [K10398]
* 111051630: kinesin-like protein KIF20B [K10402]
* 120352755: kinesin-like protein KIF20A [K10402]
* 111044625: kinesin-like protein KIF20A [K10402]
* 111058435: kinesin-like protein KIF23 [K17387]
* 111048855: kinesin-like protein KIF23 [K17387]
* 111054130: centromere-associated protein E [K11498]
* 111052397: kinesin-like protein KIF18A isoform X1 [K10401]
* 120348830: kinesin-like protein KIF18A isoform X1 [K10401]
* 120350278: kinesin-like protein KIF18A [K10401]
* 120351393: kinesin-like protein KIF18A isoform X1 [K10401]
* 111046556: kinesin-like protein KIF18A isoform X1 [K10401]
* 111049357: kinesin-like protein KIF19 [K26157]
* 111064488: kinesin-like protein KIF9 isoform X2 [K10397]
* 111055442: kinesin-like protein CG14535 [K10404]
* 111056267: kinesin-like protein CG14535 isoform X1 [K10404]
* 111050272: kinesin-like protein KIF12 isoform X1 [K10399]
* 111046296: kinesin-like protein KIF2A [K10393]
* Myo31DF (111049656): unconventional myosin ID isoform X1 [K10356]
* Myo61F (111050274): unconventional myosin IC isoform X1 [K10356]
* 111055207: unconventional myosin-Ia isoform X1 [K10356]
* 111048708: unconventional myosin-Ie [K10356]
* 111053284: myosin-IIIa isoform X1 [K08834; EC 2.7.11.1]
* 111055639: myosin-IIIa [K08834; EC 2.7.11.1]
* ninaC (111046882): neither inactivation nor afterpotential protein C isoform X1 [K08834; EC 2.7.11.1]
* 111063300: myosin-VIIa [K10357]
* 111064266: LOW QUALITY PROTEIN: unconventional myosin-Va [K10357]
* 111060085: unconventional myosin-VIIa [K10357]
* jar (111049990): LOW QUALITY PROTEIN: myosin heavy chain 95F [K10358]
* ck (111064333): myosin-VIIa [K10359]
* 111060361: LOW QUALITY PROTEIN: unconventional myosin-IXa [K10360]
* Myo10A (111050683): unconventional myosin-XV [K10361]
* Mhcl (111054006): unconventional myosin-XVIIIa isoform X1 [K10362]
* 111049488: LOW QUALITY PROTEIN: myosin heavy chain, muscle [K17751]
* 120351114: LOW QUALITY PROTEIN: myosin type-2 heavy chain 1-like [K10352]
* Mlc-c (111044908): myosin-2 essential light chain isoform X2 [K12751]
* sqh (111052782): myosin regulatory light chain sqh [K12757]
* 120354085: uncharacterized protein LOC120354085 [K12757]
* 111043333: actin-85C [K05692]
* 111058778: actin-5C [K05692]
* 111059408: LOW QUALITY PROTEIN: actin-5C [K05692]
* TpnT (111055558): troponin T isoform X1 [K12046]
* 111057332: tropomyosin-1 [K10373]
* 111054303: tropomyosin alpha-3 chain isoform X8 [K10373]
* Tm2 (111055698): tropomyosin-1 isoform X1 [K10373]

The pathway described above: Motor proteins - Nilaparvata lugens (brown planthopper)
KEGG pathway nlu04814
Class: Cellular Processes > Cell motility
